# Mannose type O-glycan biosynthesis - Capricornis sumatraensis (Sumatran serow)
KEGG pathway csum00515
Organism: Capricornis sumatraensis (Sumatran serow) (Eukaryotes > Animals > Mammals > Artiodactyla)
Genes are placed on KEGG's reference pathway by orthology. The organism may not use every step.
Class: Metabolism > Glycan biosynthesis and metabolism

[O-glycan biosynthesis, mannose type (core M3) (module M00872, complete in this genome)]
1) Dolichyl phosphate D-mannose + [Protein]-L-serine => (Man)1 (Ser/Thr)1. Dolichyl phosphate D-mannose + [Protein]-L-serine <=> Dolichyl phosphate + G13027 (R07620, EC 2.4.1.109). Catalysed by dolichyl-phosphate-mannose-protein mannosyltransferase: POMT2 (138073004), POMT1 (138084376).
2) (Man)1 (Ser/Thr)1 => (GlcNAc)1 (Man)1 (Ser/Thr)1. UDP-N-acetyl-D-glucosamine + G13027 <=> UDP + G13087 (R11407, EC 2.4.1.312). Catalysed by protein O-mannose beta-1,4-N-acetylglucosaminyltransferase: POMGNT2 (138087464).
3) (GlcNAc)1 (Man)1 (Ser/Thr)1 => O-mannose core M3. G13087 + UDP-N-acetyl-D-galactosamine <=> O-mannose core M3 + UDP (R12292, EC 2.4.1.313). Catalysed by beta-1,3-N-acetylgalactosaminyltransferase 2: B3GALNT2 (138086947).
4) O-mannose core M3 => Phospho-core M3. O-mannose core M3 + ATP <=> Phospho-core M3 + ADP (R12293, EC 2.7.1.183). Catalysed by glycoprotein-mannosyl O6-kinase: POMK (138078242).
5) New starting compound: CTP + D-Ribitol 5-phosphate => CDP-ribitol. CTP + D-Ribitol 5-phosphate <=> Diphosphate + CDP-ribitol (R02921, EC 2.7.7.40). Catalysed by D-ribitol-5-phosphate cytidylyltransferase: CRPPA (138080284).
6) CDP-ribitol + Phospho-core M3 => (GalNAc)1 (GlcNAc)1 (Man)1 (Rib-ol)1 (P)2 (Ser/Thr)1. Phospho-core M3 + CDP-ribitol <=> G13093 + CMP (R12294, EC 2.7.8.-). Catalysed by fukutin: FKTN (138081029).
7) (GalNAc)1 (GlcNAc)1 (Man)1 (Rib-ol)1 (P)2 (Ser/Thr)1 => (GalNAc)1 (GlcNAc)1 (Man)1 (Rib-ol)2 (P)3 (Ser/Thr)1. G13093 + CDP-ribitol <=> G13094 + CMP (R12295, EC 2.7.8.-). Catalysed by fukutin-related protein: FKRP (138096330).
8) (GalNAc)1 (GlcNAc)1 (Man)1 (Rib-ol)2 (P)3 (Ser/Thr)1 => (GalNAc)1 (GlcNAc)1 (Man)1 (Rib-ol)2 (Xyl)1 (P)3 (Ser/Thr)1. UDP-D-xylose + G13094 <=> UDP + G13095 (R12244, EC 2.4.2.61). Catalysed by alpha-dystroglycan beta1,4-xylosyltransferase: RXYLT1 (138079156).
9) (GalNAc)1 (GlcNAc)1 (Man)1 (Rib-ol)2 (Xyl)1 (P)3 (Ser/Thr)1 => (GalNAc)1 (GlcA)1 (GlcNAc)1 (Man)1 (Rib-ol)2 (Xyl)1 (P)3 (Ser/Thr)1. G13095 + UDP-D-glucuronate <=> G13096 + UDP (R12296, EC 2.4.1.-). Catalysed by beta-1,4-glucuronyltransferase 1: B4GAT1 (138083989).
10) (GalNAc)1 (GlcA)1 (GlcNAc)1 (Man)1 (Rib-ol)2 (Xyl)1 (P)3 (Ser/Thr)1 => (GalNAc)1 (GlcA)1 (GlcNAc)1 (Man)1 (Rib-ol)2 (Xyl)2 (P)3 (Ser/Thr)1. G13096 + UDP-D-xylose <=> G13097 + UDP (R12297, EC 2.4.2.-). Catalysed by glycosyltransferase-like protein LARGE: LARGE1 (138078032), LARGE2 (138092756).
11) (GalNAc)1 (GlcA)1 (GlcNAc)1 (Man)1 (Rib-ol)2 (Xyl)2 (P)3 (Ser/Thr)1 => (GalNAc)1 (GlcA)2 (GlcNAc)1 (Man)1 (Rib-ol)2 (Xyl)2 (P)3 (Ser/Thr)1. G13097 + UDP-D-glucuronate <=> G13098 + UDP (R12298, EC 2.4.1.-). Catalysed by glycosyltransferase-like protein LARGE: LARGE1, LARGE2.

[Further reactions]
- (Man)1 (Ser/Thr)1 => (GlcNAc)1 (Man)1 (Ser/Thr)1. UDP-N-acetyl-D-glucosamine + G13027 <=> UDP + G13026 (R07619, EC 2.4.1.-). Catalysed by beta-1,2-N-acetylglucosaminyltransferase: POMGNT1 (138072689).
- (GlcNAc)1 (Man)1 (Ser/Thr)1 => (GlcNAc)2 (Man)1 (Ser/Thr)1. UDP-N-acetyl-D-glucosamine + G13026 <=> UDP + G13028 (R07621, EC 2.4.1.-). Catalysed by mannosyl alpha-1,6-glycoprotein beta-1,6-N-acetyl-glucosaminyltransferase, isozyme B: MGAT5B (138083984).

[Other genes on the map]
- B3GAT1 (138092659): galactosylgalactosylxylosylprotein 3-beta-glucuronosyltransferase 1 [K00735; EC 2.4.1.135]
- ST3GAL3 (138073489): N-acetyllactosaminide alpha-2,3-sialyltransferase (sialyltransferase 6) [K00781; EC 2.4.3.6]
- FUT9 (138089940): 4-galactosyl-N-acetylglucosaminide 3-alpha-L-fucosyltransferase [K03663; EC 2.4.1.152]
- B4GALT1 (138080847): beta-1,4-galactosyltransferase 1 [K07966; EC 2.4.1.22, 2.4.1.90, 2.4.1.38, 2.4.1.-]
- B4GALT2 (138073051): beta-1,4-galactosyltransferase 2 [K07967; EC 2.4.1.22, 2.4.1.90, 2.4.1.38, 2.4.1.-]
- B4GALT3 (138073329): beta-1,4-galactosyltransferase 3 [K07968; EC 2.4.1.90, 2.4.1.38, 2.4.1.-]
- CHST10 (138082326): carbohydrate 3-sulfotransferase 10 [K09674; EC 2.8.2.-]
- B3GAT2 (138088272): galactosylgalactosylxylosylprotein 3-beta-glucuronosyltransferase 2 [K10157; EC 2.4.1.135]

[Modules complete in this genome]
- O-glycan biosynthesis, mannose type (core M3) (M00872)
